Organism: Oryza nivara

Inferred computationally, by protein orthology, from the curated rice pathway; names of forms and residue numbers follow that pathway's proteins.

Steps:

Step 1: GDP-mannose 4,6-dehydratase
Reaction: GDP-Man [cytosol] -> H2O [cytosol] + GDP-4-dehydro-6-deoxy-D-mannose [cytoplasm]
Enzyme or catalyst: GDP-mannose 4,6-dehydratase [Golgi membrane], GDP-mannose 4,6-dehydratase activity (EC 4.2.1.47)
Where:
  GDP-Man = GDP-alpha-D-mannose(2-)
  GDP-4-dehydro-6-deoxy-D-mannose = GDP-4-dehydro-6-deoxy-alpha-D-mannose
  GDP-mannose 4,6-dehydratase = any of ONIVA09G16640, ONIVA04G24490, ONIVA06G02910, ONIVA02G37630, ONIVA08G01770, ONIVA03G11220, ONIVA08G24090, ONIVA06G15300, ONIVA04G19330
Leads on, in another pathway, to: GDP-L-fucose synthase

Genes (9): ONIVA02G37630, ONIVA03G11220, ONIVA04G19330, ONIVA04G24490, ONIVA06G02910, ONIVA06G15300, ONIVA08G01770, ONIVA08G24090, ONIVA09G16640

These steps make up the pathway: GDP-D-rhamnose biosynthesis
Plant Reactome R-ONI-1119428

Part of: Carbohydrate metabolism